Organism: Caenorhabditis elegans

Inferred computationally, by protein orthology, from the curated human pathway; names of forms and residue numbers follow that pathway's proteins.

Steps:

Step 1. Metallochaperone inserts Cu2+ into MT-CO1
Inputs: MT-CO1:Mg2+:PE:CL:MITRAC:TIMM21:COX4:COX5A:COX6C [mitochondrial inner membrane] + COX17:Cu [mitochondrial intermembrane space]
Outputs: MT-CO1:Cu2+:Mg2+:PE:CL:MITRAC:TIMM21:COX4:COX5A:COX6C [mitochondrial inner membrane] + COX17 (cox-17) [mitochondrial intermembrane space]
Catalysed by: metallochaperone complex [mitochondrial inner membrane], copper chaperone activity (active unit: COX11 dimer)
Where:
  MT-CO1:Mg2+:PE:CL:MITRAC:TIMM21:COX4:COX5A:COX6C = complex of cox-5A, cox-4, cox-6c, TIMM21 (F56B3.11), MITRAC, MT-CO1:Mg2+:PE:CL
  MITRAC = complex of Ghost homologue of COX14, coa-3, coa-1, Ghost homologue of SMIM20, F01F1.2, sft-1
  MT-CO1:Mg2+:PE:CL = complex of nascent MT-CO1 (ctc-1), PE, CL, Mg2+
  PE = phosphatidylethanolamine zwitterion
  CL = cardiolipin
  COX17:Cu = complex of Cu+/Cu2+, COX17 (cox-17)
  Cu+/Cu2+ = copper cation
  MT-CO1:Cu2+:Mg2+:PE:CL:MITRAC:TIMM21:COX4:COX5A:COX6C = complex of cox-5A, MT-CO1:Cu2+:Mg2+:PE:CL, cox-4, cox-6c, TIMM21 (F56B3.11), MITRAC
  MT-CO1:Cu2+:Mg2+:PE:CL = complex of nascent MT-CO1 (ctc-1), Cu2+, PE, CL, Mg2+
  metallochaperone complex = complex of cox-16, COX11 dimer, coa-3, cox-19, cox-15, COQ10A,B, SCO2 (sco-1), coa-5, SCO1 (sco-1)
  COX11 dimer = complex of 2 cox-11
  COQ10A,B = any of Homologues of COQ10A, COQ10B (R144.13)
  Homologues of COQ10A = any of COQ10A (R144.3), COQ10A (R144.13)
Evidence (PubMed): 35750769, 34504870, 25926683, 23345593

Genes (18): F01F1.2, F56B3.11, R144.13, R144.3, coa-1, coa-3, coa-5, cox-11, cox-15, cox-16, cox-17, cox-19, cox-4, cox-5A, cox-6C, ctc-1, sco-1, sft-1

Pathway: Complex IV assembly
Reactome R-CEL-9864848; GO: mitochondrial respiratory chain complex IV assembly (GO:0033617)

Part of: Respiratory electron transport

Evidence (PubMed): 33129245, 21179059, 28870773, 33008142, 35750769, 37247261, 30030519, 15119951